Lactobacillus amylotrophicus DSM 20534 (Tjmoutinho/Lactobacillus): Pentose and glucuronate interconversions
Organism: Amylolactobacillus amylotrophicus DSM 20534
6 reactions and 6 genes.
The model file names no subsystems; reactions are grouped by the subsystem or pathway that their identifiers have in BiGG, VMH, KEGG or MetaCyc, so a group may be only a fragment of its pathway.

1. D-xylose aldose-ketose-isomerase, EC 5.3.1.5
   Xylose <=> D-Lyxulose  (cytosol)
   Genes: 1423722_._3_._peg_._383

2. UTP:alpha-D-glucose-1-phosphate uridylyltransferase, EC 2.7.7.9
   UTP + Glucose-1-phosphate <=> PPi + UDP-glucose  (cytosol)
   Genes: 1423722_._3_._peg_._559

3. rxn05122, EC 3.2.1.67
   H2O + Digalacturonate <=> 2 D-Galacturonate  (cytosol)
   Genes: 1423722_._3_._peg_._1255

4. L-Arabitol:NADP+ 1-oxidoreductase, EC 1.1.1.21
   NADP + L-Lyxitol <=> NADPH + H+ + L-Arabinose  (cytosol)
   Genes: 1423722_._3_._peg_._950

5. L-Arabinose aldose-ketose-isomerase, EC 5.3.1.4
   L-Arabinose <=> L-Ribulose  (cytosol)
   Genes: 1423722_._3_._peg_._419

6. L-xylulose 1-phosphate glycolaldehyde-lyase (glycerone-phosphate-forming), EC 4.1.2.19
   L-Xylulose 1-phosphate <=> Glycerone-phosphate + Glycolaldehyde  (cytosol)
   Genes: 1423722_._3_._peg_._1183